# Carbohydrate metabolism > nucleotide sugar biosynthesis > GDP-L-fucose biosynthesis

Organism: Populus trichocarpa
Source: MapMan bin assignment (PLAZA 5.0)

Carbohydrate metabolism > nucleotide sugar biosynthesis > GDP-L-fucose biosynthesis > de novo biosynthesis (4):
LOC18099215, LOC7495535, LOC7485271, LOC7493369

Carbohydrate metabolism > nucleotide sugar biosynthesis > GDP-L-fucose biosynthesis > salvage biosynthesis (1):
LOC7486785

Identifier: 3.13.2
Parent bin: Carbohydrate metabolism > nucleotide sugar biosynthesis
Child terms with annotated genes: Carbohydrate metabolism > nucleotide sugar biosynthesis > GDP-L-fucose biosynthesis > de novo biosynthesis (4); Carbohydrate metabolism > nucleotide sugar biosynthesis > GDP-L-fucose biosynthesis > salvage biosynthesis (1)
